Protein translocation > chloroplast > outer envelope TOC translocation system
Arabidopsis thaliana, MapMan bin assignment (Mercator4 X4, Ensembl Plants 39)

Identifier: 23.1.2
Parent bin: Protein translocation > chloroplast
Child terms with annotated genes: Protein translocation > chloroplast > outer envelope TOC translocation system > Toc90/Toc120/Toc132/Toc159 component (3); Protein translocation > chloroplast > outer envelope TOC translocation system > Toc75-III component (1); Protein translocation > chloroplast > outer envelope TOC translocation system > Toc64-III component (1); Protein translocation > chloroplast > outer envelope TOC translocation system > Toc33/Toc34 component (2); Protein translocation > chloroplast > outer envelope TOC translocation system > Toc12 component (1); Protein translocation > chloroplast > outer envelope TOC translocation system > KOG1 regulatory kinase component (1)

Protein translocation > chloroplast > outer envelope TOC translocation system > Toc90/Toc120/Toc132/Toc159 component (3):
TOC132, TOC159, Toc90

Protein translocation > chloroplast > outer envelope TOC translocation system > Toc75-III component (1):
TOC75-IV

Protein translocation > chloroplast > outer envelope TOC translocation system > Toc64-III component (1):
TOC64-III

Protein translocation > chloroplast > outer envelope TOC translocation system > Toc33/Toc34 component (2):
- TOC33 (translocon at the outer envelope membrane of chloroplasts 33)
- TOC34 (translocon at the outer envelope membrane of chloroplasts 34)

Protein translocation > chloroplast > outer envelope TOC translocation system > Toc12 component (1):
J8

Protein translocation > chloroplast > outer envelope TOC translocation system > KOG1 regulatory kinase component (1):
AT4G32250
